A KEGG organism pathway
Organism: Gordonia hongkongensis (Prokaryotes > Bacteria > Actinomycetota > Gordonia)
The steps and any description are KEGG's general ones. This genome's genes are matched to them by orthology.

[Reaction sequence 1 (genes listed for only part of it)]
Step 1: trans-Cinnamate => cis-3-(3-Carboxyethenyl)-3,5-cyclohexadiene-1,2-diol. trans-Cinnamate + Oxygen + NADH + H+ <=> cis-3-(3-Carboxyethenyl)-3,5-cyclohexadiene-1,2-diol + NAD+ (R06783, EC 1.14.12.19). Catalysed by 3-phenylpropionate/trans-cinnamate dioxygenase ferredoxin reductase component: MVF96_00565, MVF96_14490.
Step 2: cis-3-(3-Carboxyethenyl)-3,5-cyclohexadiene-1,2-diol => trans-2,3-Dihydroxycinnamate. Reaction R06785. No gene is listed for this step.
Step 3: From the substrate of step 1: trans-Cinnamate => trans-3-Hydroxycinnamate. Reaction R06781. No gene is listed for this step.
Step 4: trans-3-Hydroxycinnamate => trans-2,3-Dihydroxycinnamate. Reaction R06787. No gene is listed for this step.
Step 5: trans-2,3-Dihydroxycinnamate => 2-Hydroxy-6-ketononatrienedioate. trans-2,3-Dihydroxycinnamate + Oxygen <=> 2-Hydroxy-6-ketononatrienedioate (R06788, EC 1.13.11.16). Catalysed by 2,3-dihydroxyphenylpropionate 1,2-dioxygenase: MVF96_20700.
Step 6: 2-Hydroxy-6-ketononatrienedioate => 2-Hydroxy-2,4-pentadienoate. Reaction R06789. No gene is listed for this step.
Step 7: 2-Hydroxy-2,4-pentadienoate => 4-Hydroxy-2-oxopentanoate. 2-Hydroxy-2,4-pentadienoate + H2O <=> 4-Hydroxy-2-oxopentanoate (R02601, EC 4.2.1.80). Catalysed by 2-keto-4-pentenoate hydratase: MVF96_04195, MVF96_20970.
Step 8: 4-Hydroxy-2-oxopentanoate => Acetaldehyde. Acetaldehyde + Pyruvate <=> 4-Hydroxy-2-oxopentanoate (R00750, EC 4.1.3.39). Catalysed by 4-hydroxy 2-oxovalerate aldolase: dmpG (MVF96_04205), dmpG (MVF96_20935).
Step 9: Acetaldehyde <=> Acetyl-CoA. Acetaldehyde + CoA + NAD+ <=> Acetyl-CoA + NADH + H+ (R00228, EC 1.2.1.10). Catalysed by acetaldehyde dehydrogenase: MVF96_04200, MVF96_20930.

[Further reactions]
* 2-(1,2-Epoxy-1,2-dihydrophenyl)acetyl-CoA <=> 2-Oxepin-2(3H)-ylideneacetyl-CoA (R09837, EC 5.3.3.18). Catalysed by 2-(1,2-epoxy-1,2-dihydrophenyl)acetyl-CoA isomerase: MVF96_20585.
* 3-Oxo-5,6-dehydrosuberyl-CoA => 5-Carboxy-2-pentenoyl-CoA. 3-Oxo-5,6-dehydrosuberyl-CoA + CoA <=> 5-Carboxy-2-pentenoyl-CoA + Acetyl-CoA (R09839, EC 2.3.1.223). Catalysed by 2-(1,2-epoxy-1,2-dihydrophenyl)acetyl-CoA isomerase: MVF96_20585.
* 5-Carboxy-2-pentenoyl-CoA => (3S)-3-Hydroxyadipyl-CoA. 5-Carboxy-2-pentenoyl-CoA + H2O <=> (3S)-3-Hydroxyadipyl-CoA (R06942, EC 4.2.1.17). Catalysed by enoyl-CoA hydratase: MVF96_04190, MVF96_16280, MVF96_20400.
* (3S)-3-Hydroxyadipyl-CoA => 3-Oxoadipyl-CoA. (3S)-3-Hydroxyadipyl-CoA + NAD+ <=> 3-Oxoadipyl-CoA + NADH + H+ (R06941, EC 1.1.1.157). Catalysed by 3-hydroxybutyryl-CoA dehydrogenase: MVF96_03605, MVF96_19870.
* 3-(2,3-Dihydroxyphenyl)propanoate => 2-Hydroxy-6-oxonona-2,4-diene-1,9-dioate. 3-(2,3-Dihydroxyphenyl)propanoate + Oxygen <=> 2-Hydroxy-6-oxonona-2,4-diene-1,9-dioate (R04376, EC 1.13.11.16). Catalysed by 2,3-dihydroxyphenylpropionate 1,2-dioxygenase: MVF96_20700.
* Phenylpropanoate => cis-3-(Carboxy-ethyl)-3,5-cyclo-hexadiene-1,2-diol. Phenylpropanoate + Oxygen + NADH + H+ <=> cis-3-(Carboxy-ethyl)-3,5-cyclo-hexadiene-1,2-diol + NAD+ (R06782, EC 1.14.12.19). Catalysed by 3-phenylpropionate/trans-cinnamate dioxygenase ferredoxin reductase component: MVF96_00565, MVF96_14490.
* Phenylpyruvate <=> L-Phenylalanine. L-Phenylalanine + 2-Oxoglutarate <=> Phenylpyruvate + L-Glutamate (R00694, EC 2.6.1.9). Catalysed by histidinol-phosphate aminotransferase: hisC (MVF96_01880), MVF96_11730, MVF96_14660, cobC (MVF96_15335).
* Phenylacetaldehyde <=> Phenylacetic acid. Phenylacetaldehyde + NAD+ + H2O <=> Phenylacetic acid + NADH + H+ (R02536, EC 1.2.1.39). Catalysed by phenylacetaldehyde dehydrogenase: MVF96_18650.
* 2-Phenylacetamide => Phenylacetic acid. 2-Phenylacetamide + H2O <=> Phenylacetic acid + Ammonia (R02540, EC 3.5.1.4). Catalysed by amidase: MVF96_03290, MVF96_22530.
* L-Phenylalanine => 2-Phenylacetamide. L-Phenylalanine + Oxygen <=> 2-Phenylacetamide + CO2 (R00698, EC 1.11.1.21). Catalysed by catalase-peroxidase: katG (MVF96_13555), katG (MVF96_20175).

This pathway is Phenylalanine metabolism - Gordonia hongkongensis.
KEGG pathway ghn00360
Class: Metabolism > Amino acid metabolism
